Organism: Ensifer oleiphilus. Proteins placed by automatic annotation (unreviewed entries).

Sub-pathway: AMP from ADP
Step 1 of 1: adenylate kinase (EC 2.7.4.3). Genes: adk (HT585_19580, A0A7Y6Q947)
  AMP + ATP = 2 ADP [RHEA:12973]

Sub-pathway: AMP from adenine
Step 1 of 1: adenine phosphoribosyltransferase (EC 2.4.2.7). Genes: apt (HT585_11345, A0A7Y6Q5H6)
  AMP + diphosphate = 5-phospho-alpha-D-ribose 1-diphosphate + adenine [RHEA:16609]

Pathway: AMP biosynthesis via salvage pathway (purine metabolism) in Ensifer oleiphilus.
